chitin degradation II (Vibrio)

Organism: Oryza nivara
Source: OnivaraCyc enzyme list, placed on PMN pathways by enzyme name (computationally predicted pathway/genome database)

Identifier: PWY-6902
Pathway class: Chitin Degradation; Glycan Pathways
Evidence in the reference record: computational

Summary (from the reference record of this pathway):
General Background Chitin is the second most abundant biologically produced polymer (cellulose is the most abundant). Chitin is found in the cell walls of fungi, yeast and green algae, as well as the exoskeletons of crustaceans (including planktonic types) and insects. In the marine environment chitin is an abundant polysaccharide that is a source of carbon and nitrogen for marine organisms. Its degradation by several genera of marine chitinolytic bacteria is part of the cycling of nutrients in ocean water. In addition to ocean water, chitinase genes have been identified in bacteria from freshwater and saline lakes, estuaries, and soil. Within bacteria, the ability to degrade chitin appears to be limited to the Proteobacteria, Bacteroidetes, Actinobacteria and Firmicutes (in [PMID 17933912] and reviewed in [PMID 21607543]). Some bacterial species have been shown to contain multiple chitinase genes to efficiently utilize different forms of chitin and some of its by-products [PMID 16535505]. Chitin degradation is also important in the terrestrial environment where it is degraded by chitinolytic enzymes in plants, fungi, insects and mammals, as well as other bacteria. The pathway shown here is the beginning of the chitin catabolic pathway as studied in the family Vibrionaceae (the later part of the pathway is described in chitin derivatives degradation. However, since the enzymes EC 3.2.1.14, chitinase and EC 3.2.1.52, β-N-acetylhexosaminidase are also found in many other organisms, this segment of the pathway is potentially present in a wide taxonomic range. About This Pathway The chitin catabolic pathway has been studied in species of the genus Vibrio [PMID 1761533, 11850417, 17933912, 19553519]. The proposed pathway shown here for Vibrio cholerae and Vibrio furnissii involves a core set of genes that appear to be conserved in members of the family Vibrionaceae. The predicted gene functions are based on a combination of biochemical evidence in Vibrio species, microarray expression data, experimental evidence, and bioinformatic predictions [PMID 17933912]. Overall, chitin utilization is a highly complex process that has been divided into several stages (sensing, attachment, extracellular degradation, uptake and catabolism) and involves many genes [PMID 14699052, 14983042]. The overall pathway spans the extracellular space, periplasm, and cytosol. This pathway shows reactions that can occur in the extracellular space and periplasm, as proposed and summarized in [PMID 17933912]. The cytosolic reactions are shown in pathway chitin derivatives degradation as indicated by the pathway link. Several extracellular chitinases break down the chitin polymer into chitodextrins greater than two residues in length (N-acetyl-D-glucosamine oligosaccharides, GlcNAcn) [PMID 9791107, 14983042, 16535505]. These oligosaccharides are transported into the periplasm via a specific outer membrane known as chitoporin [PMID 10913115]. Any GlcNAc monomers (N-acetyl-D-glucosamine) or GlcNAc dimers (N,N'-diacetylchitobiose) are believed to enter via nonspecific outer membrane porins (not shown) [PMID 17933912]. In the periplasm, chitodextrinases [PMID 8969204] and β-N-acetylglucosaminidases [PMID 8969205] degrade the GlcNAc oligosaccharides to monomers and dimers. The dimer (N,N'-diacetylchitobiose) is transported across the inner membrane into the cytosol by an ABC-type transporter (as shown in pathway chitin derivatives degradation) [PMID 14699052, 8969203, 17933912]. The monomer (N-acetyl-D-glucosamine) can be transported across the inner membrane into the cytosol with concomitant phosphorylation to N-acetyl-D-glucosamine 6-phosphate by a PTSGlcNAc transporter (as shown in pathway chitin derivatives degradation) [PMID 8969209, 14699052, 17933912]. The Vibrio furnissii GlcNAc/Glc PTS permease has been partially characterized [PMID 8969209]. Although not shown in this pathway, it has been suggested that because some forms of natural chitin can contain deacetylated residues (see chitin deacetylase and [PMID 16878976]) partially deacetylated chitooligosaccharides might also be found in the periplasm ([PMID 17933912]). For example, the disaccharide GlcNAc-GlcN (N-acetyl-β-D-glucosaminyl-(1→4)-D-glucosamine) was proposed to be catabolized in the periplasm by a deacetylase (VC1280) [PMID 17933912]. However, the VC1280 enzyme (see chitin oligosaccharide deacetylase) was shown by [PMID 17884842] to be secreted into the extracellular medium. It was specific for the penultimate GlcNAc moiety at the nonreducing end of chitooligosaccharides, but its action on substrate GlcNAc-GlcN was not experimentally tested. If the proposed product (GlcN)2 (chitobiose) is present in the periplasm, it could undergo PTS transport into the cytosol with concomitant phosphorylation [PMID 14983042, 17933912] as shown in pathway chitin derivatives degradation. Some other Vibrio species such as Vibrio parahaemolyticus and Vibrio alginolyticus, contain a gene that encodes an extracellular chitin disaccharide deacetylase, EC 3.5.1.105 (see chitin oligosaccharide deacetylase and chitin disaccharide deacetylase for these organisms, respectively). These enzymes hydrolyze the acetamide bond at the reducing end residue of N,N'-diacetylchitobiose (the major hydrolysis product of extracellular chitinase) to produce extracellular GlcNAc-GlcN (N-acetyl-β-D-glucosaminyl-(1→4)-D-glucosamine). This latter compound has been shown in Vibrio parahaemolyticus to be a specific inducer of chitinolytic enzyme synthesis and also a chemotactic attractant in these organisms [PMID 19553519, 21575022]. Carnivorous Plants A few plants have specialized their physiology to consume and digest insects as a source of nutrients [PMID 20009546]. Several species of carnivorous plants are known, including Nepenthes, popularly known as the pitcher plant. These plants produce pitchers, specialized morphological adaptations geared to trap, retain and digest insects [PMID 21135573]. The pitchers contain a highly acidic fluid rich in digestive enzymes. Studies have shown that when a prey is trapped the pH in the pitcher fluid drops due to the activity of proton pumps [PMID 11525511]. Several enzymes have been reported in the pitcher fluid, including β-D-xylosidase, β-1,3-glucanase and chitinases. The chitinases are essential for the degradation of the hard chitin exteriors of the insect prey [PMID 18183948].

Steps:
1. chitin + H2O => 2 chitodextrin (EC 3.2.1.14; 3.2.1.14-RXN)
   enzyme: endochitinase, encoded by ONIVA02G26260, ONIVA01G30920, ONIVA01G31130, ONIVA05G16220, ONIVA05G16230, ONIVA05G16240, ONIVA01G28590, ONIVA05G02490, ONIVA10G19450, ONIVA10G19600, ONIVA04G22900, ONIVA10G11490, ONIVA10G09380, ONIVA10G09400, ONIVA10G09430, ONIVA10G00480, ONIVA04G15520, ONIVA09G08680, ONIVA09G06260, ONIVA04G06700, ONIVA04G04590, ONIVA04G04600, ONIVA04G04610, ONIVA08G14980, ONIVA01G15240, ONIVA03G23230, ONIVA01G14250, ONIVA01G42660, ONIVA01G42670, ONIVA07G09700, ONIVA07G09820, ONIVA03G02240, ONIVA06G30930, ONIVA06G30940
2. a chitodextrin [out] => a chitodextrin [in] (TRANS-RXN-323)
   no enzyme is linked to this step in the database
3. a chitodextrin + n H2O => n N,N'-diacetylchitobiose + N,N',N''-triacetylchitotriose (EC 3.2.1.202; RXN-12623)
   no enzyme is linked to this step in the database
4. N,N',N''-triacetylchitotriose + H2O => N,N'-diacetylchitobiose + N-acetyl-D-glucosamine (EC 3.2.1.52; RXN-12626)
   no enzyme is linked to this step in the database
5. N,N'-diacetylchitobiose + H2O => 2 N-acetyl-D-glucosamine (EC 3.2.1.52; RXN-12625)
   no enzyme is linked to this step in the database
   follows step 3

Genes (34): ONIVA02G26260, ONIVA01G30920, ONIVA01G31130, ONIVA05G16220, ONIVA05G16230, ONIVA05G16240, ONIVA01G28590, ONIVA05G02490, ONIVA10G19450, ONIVA10G19600, ONIVA04G22900, ONIVA10G11490, ONIVA10G09380, ONIVA10G09400, ONIVA10G09430, ONIVA10G00480, ONIVA04G15520, ONIVA09G08680, ONIVA09G06260, ONIVA04G06700, ONIVA04G04590, ONIVA04G04600, ONIVA04G04610, ONIVA08G14980, ONIVA01G15240, ONIVA03G23230, ONIVA01G14250, ONIVA01G42660, ONIVA01G42670, ONIVA07G09700, ONIVA07G09820, ONIVA03G02240, ONIVA06G30930, ONIVA06G30940
